Organism: Quercus lobata
Source: MapMan bin assignment (PLAZA 5.0)

Genes assigned to this bin (2):
- QL01p049089
- QL02p062674

MapMan bin: Polyamine metabolism > polyamine degradation > FAD-dependent polyamine oxidase activities > polyamine oxidase (PAO5)
Identifier: 8.5.2.3
Parent bin: Polyamine metabolism > polyamine degradation > FAD-dependent polyamine oxidase activities
